Sevir.3G028500 targets
Setaria viridis, PlantRegMap

Method: promoter scan with the factor's binding motif, no further support

Genes with the motif in their promoter (577):
Sevir.5G472100, Sevir.3G368500, Sevir.4G277400, Sevir.4G174000, Sevir.5G110100, Sevir.3G305900, Sevir.6G112500, Sevir.6G002600, Sevir.7G126900, Sevir.6G244700, Sevir.8G159300, Sevir.4G181700, Sevir.3G158200, Sevir.2G265700, Sevir.9G424000, Sevir.2G194300, Sevir.7G191600, Sevir.7G209500, Sevir.1G144100, Sevir.4G178300, Sevir.4G105000, Sevir.7G273700, Sevir.2G455100, Sevir.5G274000, Sevir.4G077900,
Sevir.5G300300, Sevir.2G434000, Sevir.9G006200, Sevir.9G026200, Sevir.2G268600, Sevir.9G004200, Sevir.7G267000, Sevir.7G235300, Sevir.5G228300, Sevir.5G463600, Sevir.7G253300, Sevir.9G543500, Sevir.5G257300, Sevir.5G337400, Sevir.2G413300, Sevir.3G414200, Sevir.6G124000, Sevir.9G133700, Sevir.8G136300, Sevir.8G113800, Sevir.5G296700, Sevir.3G056600, Sevir.7G285300, Sevir.8G064900, Sevir.2G022700,
Sevir.2G092200, Sevir.9G001600, Sevir.9G467900, Sevir.2G033400, Sevir.1G140400, Sevir.5G240000, Sevir.5G215500, Sevir.9G532200, Sevir.3G343400, Sevir.5G241500, Sevir.1G354700, Sevir.1G323000, Sevir.8G013100, Sevir.4G029500, Sevir.2G263500, Sevir.4G160000, Sevir.8G100300, Sevir.8G232500, Sevir.1G225400, Sevir.2G256300, Sevir.8G105900, Sevir.6G034400, Sevir.9G250500, Sevir.J014100, Sevir.1G190600,
Sevir.6G215700, Sevir.5G174700, Sevir.2G262600, Sevir.6G105100, Sevir.2G003400, Sevir.7G291000, Sevir.4G236000, Sevir.9G549600, Sevir.9G581100, Sevir.4G275500, Sevir.8G216000, Sevir.4G254700, Sevir.9G483200, Sevir.4G224400, Sevir.4G144600, Sevir.5G004900, Sevir.5G294900, Sevir.8G262700, Sevir.2G366100, Sevir.4G166400, Sevir.6G111100, Sevir.1G079200, Sevir.5G269600, Sevir.8G200500, Sevir.9G121900,
Sevir.4G134500, Sevir.3G198500, Sevir.6G171100, Sevir.9G094600, Sevir.9G570900, Sevir.1G166900, Sevir.5G248700, Sevir.2G151400, Sevir.2G294900, Sevir.9G485500, Sevir.5G393500, Sevir.9G486100, Sevir.1G342200, Sevir.4G289600, Sevir.9G257300, Sevir.5G034100, Sevir.5G069400, Sevir.6G202000, Sevir.2G160800, Sevir.9G345200, Sevir.8G259600, Sevir.1G011300, Sevir.9G395200, Sevir.4G016300, Sevir.3G156900,
Sevir.5G043900, Sevir.9G047600, Sevir.7G251600, Sevir.2G228800, Sevir.9G338800, Sevir.5G130200, Sevir.6G050700, Sevir.7G142900, Sevir.9G002200, Sevir.4G076100, Sevir.1G056300, Sevir.3G215800, Sevir.8G192900, Sevir.8G149000, Sevir.9G309900, Sevir.3G290400, Sevir.9G347800, Sevir.8G162700, Sevir.2G008700, Sevir.1G312800, Sevir.4G239300, Sevir.1G070500, Sevir.3G334100, Sevir.1G207200, Sevir.9G314900,
Sevir.4G197100, Sevir.5G369700, Sevir.4G030400, Sevir.1G072100, Sevir.9G426100, Sevir.1G029200, Sevir.3G053700, Sevir.4G304800, Sevir.9G307600, Sevir.9G007300, Sevir.9G304200, Sevir.2G194500, Sevir.1G147200, Sevir.5G151000, Sevir.1G104700, Sevir.9G020400, Sevir.5G147900, Sevir.4G138200, Sevir.2G065900, Sevir.8G187500, Sevir.6G231400, Sevir.9G168800, Sevir.3G004400, Sevir.8G059900, Sevir.3G110300,
Sevir.1G174000, Sevir.9G534200, Sevir.7G041200, Sevir.3G094000, Sevir.5G028300, Sevir.2G070000, Sevir.8G191000, Sevir.2G407500, Sevir.7G319500, Sevir.9G509300, Sevir.9G350200, Sevir.2G261800, Sevir.4G250300, Sevir.2G405000, Sevir.3G318100, Sevir.1G206000, Sevir.9G116400, Sevir.2G008300, Sevir.2G238100, Sevir.8G241500, Sevir.7G172500, Sevir.4G211500, Sevir.3G209300, Sevir.9G012900, Sevir.8G055600,
Sevir.7G258300, Sevir.6G062500, Sevir.3G349900, Sevir.4G272600, Sevir.9G239400, Sevir.2G191400, Sevir.4G210500, Sevir.9G411100, Sevir.3G388400, Sevir.J008400, Sevir.4G093500, Sevir.9G124800, Sevir.2G396600, Sevir.7G279000, Sevir.9G005600, Sevir.9G205900, Sevir.7G203700, Sevir.6G044900, Sevir.6G258300, Sevir.3G354900, Sevir.2G242700, Sevir.5G471900, Sevir.6G194800, Sevir.9G013200, Sevir.3G223600,
Sevir.5G159300, Sevir.8G064300, Sevir.5G230900, Sevir.1G330400, Sevir.3G414500, Sevir.9G580600, Sevir.9G164900, Sevir.3G406600, Sevir.3G081300, Sevir.3G339500, Sevir.1G283000, Sevir.7G165500, Sevir.9G276900, Sevir.9G583000, Sevir.8G215200, Sevir.4G024600, Sevir.2G342200, Sevir.3G115300, Sevir.3G189200, Sevir.9G350300, Sevir.2G169600, Sevir.7G154000, Sevir.5G003600, Sevir.2G179700, Sevir.2G175000,
Sevir.4G244100, Sevir.1G145500, Sevir.3G122400, Sevir.9G416500, Sevir.5G114600, Sevir.4G152600, Sevir.5G052100, Sevir.3G141400, Sevir.1G217800, Sevir.3G006400, Sevir.6G060100, Sevir.4G198200, Sevir.1G061700, Sevir.9G243800, Sevir.8G080500, Sevir.6G231900, Sevir.3G182300, Sevir.4G280500, Sevir.9G340200, Sevir.6G198800, Sevir.2G127000, Sevir.5G361100, Sevir.5G012400, Sevir.2G124600, Sevir.1G052300,
Sevir.5G002200, Sevir.8G118700, Sevir.2G070200, Sevir.1G341500, Sevir.1G297300, Sevir.1G294300, Sevir.7G277500, Sevir.3G250000, Sevir.7G263400, Sevir.3G119600, Sevir.9G559900, Sevir.9G403200, Sevir.1G018200, Sevir.1G030100, Sevir.7G125200, Sevir.5G184200, Sevir.5G409100, Sevir.5G060000, Sevir.2G004100, Sevir.3G081700, Sevir.9G302800, Sevir.9G161800, Sevir.3G418800, Sevir.3G196500, Sevir.9G579100,
Sevir.7G080400, Sevir.9G376600, Sevir.2G455300, Sevir.7G022500, Sevir.3G270700, Sevir.1G334600, Sevir.9G330100, Sevir.4G275300, Sevir.2G061200, Sevir.7G081100, Sevir.2G013700, Sevir.3G077400, Sevir.2G185800, Sevir.3G169700, Sevir.3G215700, Sevir.9G142100, Sevir.9G563400, Sevir.1G322900, Sevir.6G010400, Sevir.5G126700, Sevir.1G304800, Sevir.2G040300, Sevir.1G162700, Sevir.3G113100, Sevir.6G181200,
Sevir.2G078100, Sevir.7G308300, Sevir.1G045300, Sevir.3G286300, Sevir.9G222200, Sevir.6G082700, Sevir.3G268600, Sevir.1G165100, Sevir.9G081700, Sevir.6G151000, Sevir.5G173400, Sevir.5G420900, Sevir.3G409600, Sevir.1G214500, Sevir.9G333600, Sevir.9G001700, Sevir.1G331100, Sevir.8G002300, Sevir.2G193900, Sevir.1G080100, Sevir.2G233000, Sevir.6G005000, Sevir.6G258200, Sevir.1G305800, Sevir.3G037200,
Sevir.4G304700, Sevir.5G035300, Sevir.3G266800, Sevir.2G107500, Sevir.3G139600, Sevir.5G064400, Sevir.1G382800, Sevir.2G167400, Sevir.6G169400, Sevir.7G164000, Sevir.9G571100, Sevir.3G130100, Sevir.5G202600, Sevir.4G244200, Sevir.7G331100, Sevir.3G213800, Sevir.3G049700, Sevir.3G094600, Sevir.2G307100, Sevir.9G047700, Sevir.5G403000, Sevir.8G200800, Sevir.2G076000, Sevir.7G064000, Sevir.9G084500,
Sevir.7G131300, Sevir.1G146700, Sevir.9G155800, Sevir.9G141500, Sevir.8G170400, Sevir.7G331500, Sevir.9G209000, Sevir.2G305900, Sevir.6G156100, Sevir.5G402200, Sevir.5G205900, Sevir.4G247900, Sevir.4G126200, Sevir.8G087600, Sevir.4G278800, Sevir.5G027400, Sevir.5G029500, Sevir.1G159600, Sevir.9G402200, Sevir.3G098300, Sevir.2G003300, Sevir.3G245600, Sevir.3G391900, Sevir.9G228800, Sevir.1G102100,
Sevir.5G033300, Sevir.9G512900, Sevir.4G304400, Sevir.4G101600, Sevir.3G407500, Sevir.8G214000, Sevir.3G200900, Sevir.5G002600, Sevir.1G283900, Sevir.9G427400, Sevir.9G155700, Sevir.1G106300, Sevir.4G033000, Sevir.9G333300, Sevir.2G440000, Sevir.2G363100, Sevir.5G354900, Sevir.6G120200, Sevir.2G226600, Sevir.3G061800, Sevir.6G024500, Sevir.6G118000, Sevir.3G099200, Sevir.2G237300, Sevir.4G030300,
Sevir.2G455200, Sevir.9G518300, Sevir.8G001800, Sevir.2G054800, Sevir.1G240200, Sevir.7G179800, Sevir.2G172100, Sevir.4G282600, Sevir.6G216300, Sevir.4G209000, Sevir.1G030800, Sevir.7G147800, Sevir.1G180300, Sevir.9G256500, Sevir.2G453200, Sevir.9G076900, Sevir.3G039100, Sevir.3G399600, Sevir.4G004900, Sevir.6G041100, Sevir.3G189600, Sevir.7G073200, Sevir.3G057500, Sevir.4G067200, Sevir.2G455400,
Sevir.9G345900, Sevir.4G039300, Sevir.4G205100, Sevir.9G360800, Sevir.9G003800, Sevir.4G151200, Sevir.4G165700, Sevir.7G240400, Sevir.6G257000, Sevir.5G254900, Sevir.8G185700, Sevir.2G080800, Sevir.2G207800, Sevir.7G037000, Sevir.7G107500, Sevir.4G304600, Sevir.5G145600, Sevir.9G011600, Sevir.1G007600, Sevir.5G366800, Sevir.1G365100, Sevir.8G140400, Sevir.6G049100, Sevir.5G176000, Sevir.5G419500,
Sevir.8G060000, Sevir.5G420800, Sevir.4G001700, Sevir.2G309600, Sevir.4G151300, Sevir.8G197500, Sevir.7G043100, Sevir.3G302600, Sevir.7G227100, Sevir.2G056300, Sevir.9G278400, Sevir.5G015200, Sevir.2G180600, Sevir.5G143900, Sevir.1G339100, Sevir.8G195000, Sevir.3G235900, Sevir.8G235600, Sevir.9G557600, Sevir.3G120300, Sevir.9G107300, Sevir.9G282000, Sevir.4G126100, Sevir.5G022300, Sevir.1G269000,
Sevir.9G268000, Sevir.5G242300, Sevir.3G030300, Sevir.3G418900, Sevir.2G303400, Sevir.4G059800, Sevir.7G174400, Sevir.1G233000, Sevir.2G156700, Sevir.3G065900, Sevir.7G088600, Sevir.7G319400, Sevir.4G231700, Sevir.5G463400, Sevir.2G265100, Sevir.4G287300, Sevir.3G195600, Sevir.4G001300, Sevir.4G083700, Sevir.7G052300, Sevir.9G414500, Sevir.1G383200, Sevir.5G472000, Sevir.6G212500, Sevir.8G033900,
Sevir.3G047400, Sevir.9G202300, Sevir.2G423700, Sevir.9G315800, Sevir.9G255300, Sevir.9G557700, Sevir.5G042200, Sevir.6G106800, Sevir.8G077700, Sevir.5G449000, Sevir.2G290000, Sevir.9G004300, Sevir.4G269400, Sevir.9G542700, Sevir.9G469900, Sevir.7G326000, Sevir.8G076800, Sevir.3G107500, Sevir.9G461400, Sevir.6G161600, Sevir.6G083100, Sevir.2G139700, Sevir.4G149200, Sevir.1G085500, Sevir.8G170200,
Sevir.5G196700, Sevir.9G336100, Sevir.2G452400, Sevir.1G293100, Sevir.2G143600, Sevir.5G370600, Sevir.8G216400, Sevir.5G441500, Sevir.4G006000, Sevir.2G240200, Sevir.3G130200, Sevir.8G238600, Sevir.7G259800, Sevir.2G262500, Sevir.2G177300, Sevir.2G177200, Sevir.1G241500, Sevir.4G284100, Sevir.3G004700, Sevir.1G171000, Sevir.6G001500, Sevir.3G055800, Sevir.5G285200, Sevir.7G008900, Sevir.8G106400,
Sevir.6G106900, Sevir.5G183800
